Pathway: Cationic antimicrobial peptide (CAMP) resistance - Glycocaulis abyssi
KEGG pathway gaby01503
Organism: Glycocaulis abyssi (Prokaryotes > Bacteria > Alphaproteobacteria > Glycocaulis)
The steps and any description are KEGG's general ones. This genome's genes are matched to them by orthology.
Only part of this genome's gene assignments is listed here.
Class: Human Diseases > Drug resistance: antimicrobial

Cationic antimicrobial peptides (CAMPs) play an important role in host defense against microbial infection and are key components of the innate immune response. These are found among all classes of life ranging from prokaryotes to humans. In addition to the natural peptides, thousands of synthetic variants have been produced. CAMPs weaken the integrity of the bacterial inner and outer membranes and subsequently kill bacterial cells. On the other hand, bacteria have developed a number of mechanisms against CAMPs. These resistance mechanisms include decreased affinity to CAMPs by substitution of anionic cell surface constituents with cationic molecules; biosynthesis and crosslinking of cell envelope components; external trapping mechanisms that bind or neutralize the CAMPs by direct secretion of proteins, or the release of CAMPs binding molecules from the host cell surface; membrane efflux pumps; and production of peptidases.

## Interactions and regulation (reference wiring, genes placed by orthology)
- Key: -> activation, -| inhibition, => induced expression, =| repressed expression, --- binding, -+- dissociation, ..> indirect effect, -/- lost interaction, ... state change.
- lpxA -> KDO2-lipid A

## Genes
- lpxA (AB6B38_03605): UDP-N-acetylglucosamine acyltransferase [K00677; EC 2.3.1.129]
